FAD biosynthesis in Janibacter melonis

Class: Cofactor biosynthesis. Proteins placed by automatic annotation (unreviewed entries).

Sub-pathway: FAD from FMN
Step 1 of 1: FAD synthase (EC 2.7.7.2); riboflavin kinase (EC 2.7.1.26). Genes: AWH69_10005 (A0A176QAQ8)
  FMN + ATP + H(+) = FAD + diphosphate [RHEA:17237]
  riboflavin + ATP = FMN + ADP + H(+) [RHEA:14357]
